MapMan bin: Lipid metabolism > lipid degradation > sphingolipid degradation > ceramidase activities > alkaline ceramidase (ACER)
Species: Setaria viridis
Database: MapMan bin assignment (PLAZA 5.0)
Identifier: 5.7.5.2.2
Parent bin: Lipid metabolism > lipid degradation > sphingolipid degradation > ceramidase activities

Genes assigned to this bin (1):
- LOC117838118 (alkaline ceramidase)
